Purine metabolism - Micromonospora robiginosa
KEGG pathway mfeu00230
Organism: Micromonospora robiginosa (Prokaryotes > Bacteria > Actinomycetota > Micromonospora)
Projected from a reference pathway through KEGG orthologs, so not all of it need apply to this organism.
Class: Metabolism > Nucleotide metabolism

[Guanine ribonucleotide biosynthesis, IMP => GDP,GTP (module M00050, complete in this genome)]
1. IMP => Xanthosine 5'-phosphate. IMP + NAD+ + H2O <=> Xanthosine 5'-phosphate + NADH + H+ (R01130, EC 1.1.1.205). Catalysed by IMP dehydrogenase: H1D33_02515, guaB (H1D33_02520).
2. Xanthosine 5'-phosphate => GMP. ATP + Xanthosine 5'-phosphate + Ammonia <=> AMP + Diphosphate + GMP (R01230, EC 6.3.5.2). Catalysed by GMP synthase (glutamine-hydrolysing): guaA (H1D33_02490). Alternatively: ATP + Xanthosine 5'-phosphate + L-Glutamine + H2O <=> AMP + Diphosphate + GMP + L-Glutamate (R01231, EC 6.3.5.2). Catalysed by GMP synthase (glutamine-hydrolysing): guaA.
3. GMP <=> GDP. ATP + GMP <=> ADP + GDP (R00332, EC 2.7.4.8). Catalysed by guanylate kinase: H1D33_17740.
4. GDP <=> GTP. ATP + GDP <=> ADP + GTP (R00330, EC 2.7.4.6). Catalysed by nucleoside-diphosphate kinase: ndk (H1D33_00180).

[Deoxyribonucleotide biosynthesis, ADP/GDP/CDP/UDP => dATP/dGTP/dCTP/dUTP (module M00053, complete in this genome)]
1. ADP => dADP. dADP + Thioredoxin disulfide + H2O <=> Thioredoxin + ADP (R02017, EC 1.17.4.1). Catalysed by ribonucleoside-diphosphate reductase alpha chain: H1D33_14630, H1D33_23825; ribonucleoside-diphosphate reductase beta chain: H1D33_23830.
2. dADP <=> dATP. ATP + dADP <=> ADP + dATP (R01137, EC 2.7.4.6). Catalysed by nucleoside-diphosphate kinase: ndk.
3. New starting compound: GDP => dGDP. dGDP + Thioredoxin disulfide + H2O <=> GDP + Thioredoxin (R02019, EC 1.17.4.1). Catalysed by ribonucleoside-diphosphate reductase alpha chain: H1D33_14630, H1D33_23825; ribonucleoside-diphosphate reductase beta chain: H1D33_23830.
4. dGDP <=> dGTP. ATP + dGDP <=> ADP + dGTP (R01857, EC 2.7.4.6). Catalysed by nucleoside-diphosphate kinase: ndk.
5. New starting compound: CDP => dCDP. dCDP + Thioredoxin disulfide + H2O <=> Thioredoxin + CDP (R02024, EC 1.17.4.1). Catalysed by ribonucleoside-diphosphate reductase alpha chain: H1D33_14630, H1D33_23825; ribonucleoside-diphosphate reductase beta chain: H1D33_23830.
6. dCDP => dCTP. ATP + dCDP <=> ADP + dCTP (R02326, EC 2.7.4.6). Catalysed by nucleoside-diphosphate kinase: ndk.
7. New starting compound: UDP => dUDP. dUDP + Thioredoxin disulfide + H2O <=> Thioredoxin + UDP (R02018, EC 1.17.4.1). Catalysed by ribonucleoside-diphosphate reductase alpha chain: H1D33_14630, H1D33_23825; ribonucleoside-diphosphate reductase beta chain: H1D33_23830.
8. dUDP => dUTP. ATP + dUDP <=> ADP + dUTP (R02331, EC 2.7.4.6). Catalysed by nucleoside-diphosphate kinase: ndk.

[De novo purine biosynthesis, PRPP + glutamine => IMP (module M00048, partly present)]
1. 5-Phospho-alpha-D-ribose 1-diphosphate + L-Glutamine => 5-Phosphoribosylamine. 5-Phosphoribosylamine + Diphosphate + L-Glutamate <=> L-Glutamine + 5-Phospho-alpha-D-ribose 1-diphosphate + H2O (R01072, EC 2.4.2.14). Catalysed by amidophosphoribosyltransferase: purF (H1D33_07870).
2. 5-Phosphoribosylamine => 5'-Phosphoribosylglycinamide. ATP + 5-Phosphoribosylamine + Glycine <=> ADP + Orthophosphate + 5'-Phosphoribosylglycinamide (R04144, EC 6.3.4.13). Catalysed by phosphoribosylamine---glycine ligase: purD (H1D33_07730).
3. 5'-Phosphoribosylglycinamide => 5'-Phosphoribosyl-N-formylglycinamide. 10-Formyltetrahydrofolate + 5'-Phosphoribosylglycinamide <=> Tetrahydrofolate + 5'-Phosphoribosyl-N-formylglycinamide (R04325, EC 2.1.2.2). Catalysed by phosphoribosylglycinamide formyltransferase 1: purN (H1D33_02360).
4. 5'-Phosphoribosyl-N-formylglycinamide => 2-(Formamido)-N1-(5'-phosphoribosyl)acetamidine. ATP + 5'-Phosphoribosyl-N-formylglycinamide + L-Glutamine + H2O <=> ADP + Orthophosphate + 2-(Formamido)-N1-(5'-phosphoribosyl)acetamidine + L-Glutamate (R04463, EC 6.3.5.3). Catalysed by phosphoribosylformylglycinamidine synthase subunit PurS: purS (H1D33_07840); phosphoribosylformylglycinamidine synthase subunit PurQ / glutaminase: purQ (H1D33_07845).
5. 2-(Formamido)-N1-(5'-phosphoribosyl)acetamidine => Aminoimidazole ribotide. ATP + 2-(Formamido)-N1-(5'-phosphoribosyl)acetamidine <=> ADP + Orthophosphate + Aminoimidazole ribotide (R04208, EC 6.3.3.1). Catalysed by phosphoribosylformylglycinamidine cyclo-ligase: purM (H1D33_07875).
6. Aminoimidazole ribotide => 5-Carboxyamino-1-(5-phospho-D-ribosyl)imidazole. ATP + Aminoimidazole ribotide + HCO3- <=> ADP + Orthophosphate + 5-Carboxyamino-1-(5-phospho-D-ribosyl)imidazole (R07404, EC 6.3.4.18). Catalysed by 5-(carboxyamino)imidazole ribonucleotide synthase: H1D33_11305.
7. 5-Carboxyamino-1-(5-phospho-D-ribosyl)imidazole <=> 1-(5-Phospho-D-ribosyl)-5-amino-4-imidazolecarboxylate (R07405, EC 5.4.99.18). Catalysed by 5-(carboxyamino)imidazole ribonucleotide mutase: purE (H1D33_11310).
8. 1-(5-Phospho-D-ribosyl)-5-amino-4-imidazolecarboxylate <=> 1-(5'-Phosphoribosyl)-5-amino-4-(N-succinocarboxamide)-imidazole. ATP + 1-(5-Phospho-D-ribosyl)-5-amino-4-imidazolecarboxylate + L-Aspartate <=> ADP + Orthophosphate + 1-(5'-Phosphoribosyl)-5-amino-4-(N-succinocarboxamide)-imidazole (R04591, EC 6.3.2.6). Catalysed by phosphoribosylaminoimidazole-succinocarboxamide synthase: H1D33_01845.
9. 1-(5'-Phosphoribosyl)-5-amino-4-(N-succinocarboxamide)-imidazole <=> 1-(5'-Phosphoribosyl)-5-amino-4-imidazolecarboxamide. Reaction R04559. No gene is listed for this step.
10. 1-(5'-Phosphoribosyl)-5-amino-4-imidazolecarboxamide => 1-(5'-Phosphoribosyl)-5-formamido-4-imidazolecarboxamide. 10-Formyltetrahydrofolate + 1-(5'-Phosphoribosyl)-5-amino-4-imidazolecarboxamide <=> Tetrahydrofolate + 1-(5'-Phosphoribosyl)-5-formamido-4-imidazolecarboxamide (R04560, EC 2.1.2.3). Catalysed by phosphoribosylaminoimidazolecarboxamide formyltransferase / IMP cyclohydrolase: purH (H1D33_02355).
11. 1-(5'-Phosphoribosyl)-5-formamido-4-imidazolecarboxamide <=> IMP. IMP + H2O <=> 1-(5'-Phosphoribosyl)-5-formamido-4-imidazolecarboxamide (R01127, EC 3.5.4.10). Catalysed by phosphoribosylaminoimidazolecarboxamide formyltransferase / IMP cyclohydrolase: purH.

[Adenine ribonucleotide degradation, AMP => Urate (module M00958, partly present)]
1. AMP => IMP. Reaction R00181. No gene is listed for this step.
2. IMP => Inosine. IMP + H2O <=> Inosine + Orthophosphate (R01126, EC 3.1.3.5). Catalysed by 5'-nucleotidase: H1D33_05700; 5'-nucleotidase: H1D33_26755.
3. From the substrate of step 1: AMP => Adenosine. AMP + H2O <=> Adenosine + Orthophosphate (R00183, EC 3.1.3.5). Catalysed by 5'-nucleotidase: H1D33_05700; 5'-nucleotidase: H1D33_26755.
4. Adenosine => Inosine. Adenosine + H2O <=> Inosine + Ammonia (R01560, EC 3.5.4.4). Catalysed by adenosine deaminase: H1D33_10535.
5. Inosine <=> Hypoxanthine. Inosine + Orthophosphate <=> Hypoxanthine + alpha-D-Ribose 1-phosphate (R01863, EC 2.4.2.1). Catalysed by purine-nucleoside phosphorylase: deoD (H1D33_05885).
6. Hypoxanthine => Xanthine. Reaction R01768 or R01769. No gene is listed for this step.
7. Xanthine => Urate. Reaction R02103 or R02107. No gene is listed for this step.

[Adenine ribonucleotide biosynthesis, IMP => ADP,ATP (module M00049, partly present)]
1. IMP => N6-(1,2-Dicarboxyethyl)-AMP. GTP + IMP + L-Aspartate <=> GDP + Orthophosphate + N6-(1,2-Dicarboxyethyl)-AMP (R01135, EC 6.3.4.4). Catalysed by adenylosuccinate synthase: H1D33_07765.
2. N6-(1,2-Dicarboxyethyl)-AMP => AMP. Reaction R01083. No gene is listed for this step.
3. AMP <=> ADP. ATP + AMP <=> 2 ADP (R00127, EC 2.7.4.3). Catalysed by adenylate kinase: H1D33_02930.
4. ADP <=> ATP. ATP + NDP <=> ADP + Nucleoside triphosphate (R00331, EC 2.7.4.6). Catalysed by nucleoside-diphosphate kinase: ndk.

[Guanine ribonucleotide degradation, GMP => Urate (module M00959, partly present)]
1. GMP => Guanosine. GMP + H2O <=> Guanosine + Orthophosphate (R01227, EC 3.1.3.5). Catalysed by 5'-nucleotidase: H1D33_05700; 5'-nucleotidase: H1D33_26755.
2. Guanosine <=> Guanine. Guanosine + Orthophosphate <=> Guanine + alpha-D-Ribose 1-phosphate (R02147, EC 2.4.2.1). Catalysed by purine-nucleoside phosphorylase: deoD.
3. Guanine => Xanthine. Reaction R01676. No gene is listed for this step.
4. Xanthine => Urate. Reaction R02103 or R02107. No gene is listed for this step.

[Further reactions]
- D-Ribose 5-phosphate => 5-Phospho-alpha-D-ribose 1-diphosphate. ATP + D-Ribose 5-phosphate <=> AMP + 5-Phospho-alpha-D-ribose 1-diphosphate (R01049, EC 2.7.6.1). Catalysed by ribose-phosphate pyrophosphokinase: H1D33_01830, H1D33_10360.
- 1-(5'-Phosphoribosyl)-5-amino-4-imidazolecarboxamide <=> 5-Amino-4-imidazolecarboxyamide. 1-(5'-Phosphoribosyl)-5-amino-4-imidazolecarboxamide + Diphosphate <=> 5-Amino-4-imidazolecarboxyamide + 5-Phospho-alpha-D-ribose 1-diphosphate (R04378, EC 2.4.2.7). Catalysed by adenine phosphoribosyltransferase: H1D33_07430, H1D33_12835, H1D33_17530.
- Hypoxanthine => IMP. IMP + Diphosphate <=> Hypoxanthine + 5-Phospho-alpha-D-ribose 1-diphosphate (R01132, EC 2.4.2.8). Catalysed by hypoxanthine phosphoribosyltransferase: hpt (H1D33_05425).
- Adenine <=> Deoxyadenosine. Deoxyadenosine + Orthophosphate <=> Adenine + 2-Deoxy-D-ribose 1-phosphate (R02557, EC 2.4.2.1). Catalysed by purine-nucleoside phosphorylase: deoD.
- dAMP <=> dADP. ATP + dAMP <=> ADP + dADP (R01547, EC 2.7.4.3). Catalysed by adenylate kinase: H1D33_02930.
- dAMP <=> Deoxyadenosine. dAMP + H2O <=> Deoxyadenosine + Orthophosphate (R02088, EC 3.1.3.5). Catalysed by 5'-nucleotidase: H1D33_05700; 5'-nucleotidase: H1D33_26755.
- Deoxyadenosine => Deoxyinosine. Deoxyadenosine + H2O <=> Deoxyinosine + Ammonia (R02556, EC 3.5.4.4). Catalysed by adenosine deaminase: H1D33_10535.
- Deoxyinosine <=> Hypoxanthine. Deoxyinosine + Orthophosphate <=> Hypoxanthine + 2-Deoxy-D-ribose 1-phosphate (R02748, EC 2.4.2.1). Catalysed by purine-nucleoside phosphorylase: deoD.
- AMP <=> Adenine. AMP + Diphosphate <=> Adenine + 5-Phospho-alpha-D-ribose 1-diphosphate (R00190, EC 2.4.2.7). Catalysed by adenine phosphoribosyltransferase: H1D33_07430, H1D33_12835, H1D33_17530.
- Adenosine <=> AMP. ATP + Adenosine <=> ADP + AMP (R00185, EC 2.7.1.20). Catalysed by adenosine kinase: H1D33_28475.
- Adenosine <=> Adenine. Adenosine + Orthophosphate <=> Adenine + alpha-D-Ribose 1-phosphate (R01561, EC 2.4.2.1). Catalysed by purine-nucleoside phosphorylase: deoD.
- Xanthine => Xanthosine 5'-phosphate. Xanthosine 5'-phosphate + Diphosphate <=> Xanthine + 5-Phospho-alpha-D-ribose 1-diphosphate (R02142, EC 2.4.2.8). Catalysed by hypoxanthine phosphoribosyltransferase: hpt.
- Xanthosine 5'-phosphate => Xanthosine. Xanthosine 5'-phosphate + H2O <=> Xanthosine + Orthophosphate (R02719, EC 3.1.3.5). Catalysed by 5'-nucleotidase: H1D33_05700; 5'-nucleotidase: H1D33_26755.
- Xanthosine <=> Xanthine. Xanthosine + Orthophosphate <=> Xanthine + alpha-D-Ribose 1-phosphate (R02297, EC 2.4.2.1). Catalysed by purine-nucleoside phosphorylase: deoD.
- ADP => P1,P4-Bis(5'-adenosyl)tetraphosphate. ADP + ATP <=> Orthophosphate + P1,P4-Bis(5'-adenosyl)tetraphosphate (R00126, EC 2.7.7.53). Catalysed by ATP adenylyltransferase: H1D33_17305.
- 3',5'-Cyclic AMP => AMP. 3',5'-Cyclic AMP + H2O <=> AMP (R00191, EC 3.1.4.53). Catalysed by 3',5'-cyclic-AMP phosphodiesterase: H1D33_30395.
- GMP => IMP. IMP + Ammonia + NADP+ <=> GMP + NADPH + H+ (R01134, EC 1.7.1.7). Catalysed by GMP reductase: H1D33_10755.
- Guanine => GMP. GMP + Diphosphate <=> Guanine + 5-Phospho-alpha-D-ribose 1-diphosphate (R01229, EC 2.4.2.8). Catalysed by hypoxanthine phosphoribosyltransferase: hpt.
- dGTP => dGMP. dGTP + H2O <=> dGMP + Diphosphate (R01855, EC 3.6.1.-). Catalysed by XTP/dITP diphosphohydrolase: rdgB (H1D33_12520).
- dGMP <=> Deoxyguanosine. dGMP + H2O <=> Deoxyguanosine + Orthophosphate (R01968, EC 3.1.3.5). Catalysed by 5'-nucleotidase: H1D33_05700; 5'-nucleotidase: H1D33_26755.
- dGMP <=> dGDP. ATP + dGMP <=> ADP + dGDP (R02090, EC 2.7.4.8). Catalysed by guanylate kinase: H1D33_17740.
- dZMP => dZDP. dZMP + ATP <=> dZDP + ADP (R12852, EC 2.7.4.8). Catalysed by guanylate kinase: H1D33_17740.
- dZDP => dZTP. dZDP + ATP <=> dZTP + ADP (R12853, EC 2.7.4.6). Catalysed by nucleoside-diphosphate kinase: ndk.
- Deoxyguanosine <=> Guanine. Deoxyguanosine + Orthophosphate <=> Guanine + 2-Deoxy-D-ribose 1-phosphate (R01969, EC 2.4.2.1). Catalysed by purine-nucleoside phosphorylase: deoD.
- dGTP => Deoxyguanosine. dGTP + H2O <=> Deoxyguanosine + Triphosphate (R01856, EC 3.1.5.1). Catalysed by dGTPase: dgt (H1D33_16755), H1D33_29750.
- GTP => Guanosine 3'-diphosphate 5'-triphosphate. ATP + GTP <=> AMP + Guanosine 3'-diphosphate 5'-triphosphate (R00429, EC 2.7.6.5). Catalysed by GTP diphosphokinase / guanosine-3',5'-bis(diphosphate) 3'-diphosphatase: H1D33_17535, H1D33_28385.
- Guanosine 3'-diphosphate 5'-triphosphate <=> Guanosine 3',5'-bis(diphosphate). Guanosine 3'-diphosphate 5'-triphosphate + H2O <=> Guanosine 3',5'-bis(diphosphate) + Orthophosphate (R03409, EC 3.6.1.11, 3.6.1.40). Catalysed by exopolyphosphatase / guanosine-5'-triphosphate,3'-diphosphate pyrophosphatase: H1D33_04245, H1D33_11080.
- Guanosine 3',5'-bis(diphosphate) <=> GDP. Guanosine 3',5'-bis(diphosphate) + H2O <=> GDP + Diphosphate (R00336, EC 3.1.7.2). Catalysed by GTP diphosphokinase / guanosine-3',5'-bis(diphosphate) 3'-diphosphatase: H1D33_17535, H1D33_28385.
- IDP <=> ITP. ATP + IDP <=> ADP + ITP (R00722, EC 2.7.4.6). Catalysed by nucleoside-diphosphate kinase: ndk.
- ITP => IMP. ITP + H2O <=> IMP + Diphosphate (R00720, EC 3.6.1.66). Catalysed by XTP/dITP diphosphohydrolase: rdgB.
- alpha-D-Ribose 1-phosphate <=> D-Ribose 5-phosphate (R01057, EC 5.4.2.2). Catalysed by phosphoglucomutase: pgm (H1D33_16660).
- XTP => Xanthosine 5'-phosphate. XTP + H2O <=> Xanthosine 5'-phosphate + Diphosphate (R02720, EC 3.6.1.66). Catalysed by XTP/dITP diphosphohydrolase: rdgB.
- dIDP <=> dITP. ATP + dIDP <=> ADP + dITP (R03530, EC 2.7.4.6). Catalysed by nucleoside-diphosphate kinase: ndk.
- dITP => 2'-Deoxyinosine 5'-phosphate. dITP + H2O <=> 2'-Deoxyinosine 5'-phosphate + Diphosphate (R03531, EC 3.6.1.66). Catalysed by XTP/dITP diphosphohydrolase: rdgB.
- 2',3'-Cyclic AMP => 3'-AMP. 2',3'-Cyclic AMP + H2O <=> 3'-AMP (R03537, EC 3.1.4.16). Catalysed by 2',3'-cyclic-nucleotide 2'-phosphodiesterase / 3'-nucleotidase: H1D33_21830.
- 3'-AMP => Adenosine. 3'-AMP + H2O <=> Adenosine + Orthophosphate (R01562, EC 3.1.3.6). Catalysed by 2',3'-cyclic-nucleotide 2'-phosphodiesterase / 3'-nucleotidase: H1D33_21830.
- 2',3'-Cyclic GMP => Guanosine 3'-phosphate. 2',3'-Cyclic GMP + H2O <=> Guanosine 3'-phosphate (R05135, EC 3.1.4.16). Catalysed by 2',3'-cyclic-nucleotide 2'-phosphodiesterase / 3'-nucleotidase: H1D33_21830.
- Guanosine 3'-phosphate => Guanosine. Guanosine 3'-phosphate + H2O <=> Guanosine + Orthophosphate (R02148, EC 3.1.3.6). Catalysed by 2',3'-cyclic-nucleotide 2'-phosphodiesterase / 3'-nucleotidase: H1D33_21830.
- Sulfate => Adenylyl sulfate. ATP + Sulfate <=> Diphosphate + Adenylyl sulfate (R00529, EC 2.7.7.4). Catalysed by sulfate adenylyltransferase subunit 1: H1D33_10385; sulfate adenylyltransferase subunit 2: cysD (H1D33_10380); sulfate adenylyltransferase: cysC (H1D33_02290).
- Adenylyl sulfate => P1,P4-Bis(5'-adenosyl)tetraphosphate. Adenylyl sulfate + ATP <=> Sulfate + P1,P4-Bis(5'-adenosyl)tetraphosphate (R01618, EC 2.7.7.53). Catalysed by ATP adenylyltransferase: H1D33_17305.

[Modules complete in this genome]
- Guanine ribonucleotide biosynthesis, IMP => GDP,GTP (M00050)
- Deoxyribonucleotide biosynthesis, ADP/GDP/CDP/UDP => dATP/dGTP/dCTP/dUTP (M00053)
- PRPP biosynthesis, ribose-5P => PRPP (M00005)
